L-lysine biosynthesis via DAP pathway in Lancefieldella parvula DSM 20469

Class: Amino-acid biosynthesis. Proteins placed by automatic annotation (unreviewed entries).

Sub-pathway: (S)-tetrahydrodipicolinate from L-aspartate
Step 1 of 4: aspartate kinase (EC 2.7.2.4). Genes: Apar_0541 (C8WA34)
  L-aspartate + ATP = 4-phospho-L-aspartate + ADP [RHEA:23776]
Step 2 of 4: aspartate-semialdehyde dehydrogenase (EC 1.2.1.11). Genes: asd (Apar_0542, C8WA35)
  L-aspartate 4-semialdehyde + phosphate + NADP(+) = 4-phospho-L-aspartate + NADPH + H(+) [RHEA:24284]
Step 3 of 4: 4-hydroxy-tetrahydrodipicolinate synthase (EC 4.3.3.7). Genes: dapA (Apar_0515, C8WA08)
  L-aspartate 4-semialdehyde + pyruvate = (2S,4S)-4-hydroxy-2,3,4,5-tetrahydrodipicolinate + H2O + H(+) [RHEA:34171]
Step 4 of 4: 4-hydroxy-tetrahydrodipicolinate reductase (EC 1.17.1.8). Genes: dapB (Apar_0516, C8WA09)
  (S)-2,3,4,5-tetrahydrodipicolinate + NAD(+) + H2O = (2S,4S)-4-hydroxy-2,3,4,5-tetrahydrodipicolinate + NADH + H(+) [RHEA:35323]
  (S)-2,3,4,5-tetrahydrodipicolinate + NADP(+) + H2O = (2S,4S)-4-hydroxy-2,3,4,5-tetrahydrodipicolinate + NADPH + H(+) [RHEA:35331]
